Fructose and mannose metabolism - Bacillus aquiflavi
KEGG pathway baqu00051
Organism: Bacillus aquiflavi (Prokaryotes > Bacteria > Bacilli > Bacillus)
The steps and any description are KEGG's general ones. This genome's genes are matched to them by orthology.
Only part of this genome's gene assignments is listed here.
Class: Metabolism > Carbohydrate metabolism

## Reactions
  D-Fructose 6-phosphate => D-Fructose 1,6-bisphosphate. ATP + D-Fructose 6-phosphate <=> ADP + D-Fructose 1,6-bisphosphate (R00756, EC 2.7.1.11). Catalysed by 6-phosphofructokinase 1: pfkA (K6959_12750).
  D-Fructose 1,6-bisphosphate => D-Fructose 6-phosphate. D-Fructose 1,6-bisphosphate + H2O <=> D-Fructose 6-phosphate + Orthophosphate (R00762, EC 3.1.3.11). Catalysed by fructose-1,6-bisphosphatase II: glpX (K6959_15280).
  D-Fructose 1,6-bisphosphate <=> D-Glyceraldehyde 3-phosphate. D-Fructose 1,6-bisphosphate <=> Glycerone phosphate + D-Glyceraldehyde 3-phosphate (R01068, EC 4.1.2.13). Catalysed by fructose-bisphosphate aldolase, class II: K6959_15295.
  D-Glyceraldehyde 3-phosphate <=> Glycerone phosphate (R01015, EC 5.3.1.1). Catalysed by triosephosphate isomerase (TIM): tpiA (K6959_14455).
  D-Fructose 1-phosphate <=> Glycerone phosphate + D-Glyceraldehyde (R02568, EC 4.1.2.13). Catalysed by fructose-bisphosphate aldolase, class II: K6959_15295.
  D-Allose 6-phosphate <=> D-Allulose 6-phosphate (R09030, EC 5.3.1.6). Catalysed by ribose 5-phosphate isomerase B: rpiB (K6959_15215).
